Pentose and glucuronate interconversion in Microlunatus elymi

Class: Carbohydrate metabolism. Proteins placed by automatic annotation (unreviewed entries).

Member: glucuronate isomerase (EC 5.3.1.12). Genes: uxaC (FOE78_06515, A0A516Q5H5)
  D-glucuronate = D-fructuronate [RHEA:13049]
Member: mannonate dehydratase (EC 4.2.1.8). Genes: FOE78_04260 (A0A516PVN8), FOE78_04555 (A0A516Q5W1)
  D-mannonate = 2-dehydro-3-deoxy-D-gluconate + H2O [RHEA:20097]
